Chlorocyclohexane and chlorobenzene degradation - Pseudomonas phytophila
KEGG pathway ppao00361
Organism: Pseudomonas phytophila (Prokaryotes > Bacteria > other Gammaproteobacteria > Pseudomonas)
Projected from a reference pathway through KEGG orthologs, so not all of it need apply to this organism.
Class: Metabolism > Xenobiotics biodegradation and metabolism

Reactions
- Chloroacetic acid => Glycolate. Chloroacetic acid + H2O <=> Glycolate + Hydrochloric acid (R05287, EC 3.8.1.2). Catalysed by 2-haloacid dehalogenase: K3169_17545, K3169_26040.
- 3-Chloro-cis,cis-muconate => Protoanemonin. 3-Chloro-cis,cis-muconate <=> Protoanemonin + Hydrochloric acid + CO2 (R05390, EC 5.5.1.1). Catalysed by muconate cycloisomerase: K3169_12825.
